A KEGG organism pathway
Organism: Chitinibacter mangrovi (Prokaryotes > Bacteria > Betaproteobacteria > Chitinibacter)
Genes are placed on KEGG's reference pathway by orthology. The organism may not use every step.
Only part of this genome's gene assignments is listed here.

Reactions:
2,5-Dichloro-carboxymethylenebut-2-en-4-olide => 2,5-Dichloro-4-oxohex-2-enedioate. 2,5-Dichloro-carboxymethylenebut-2-en-4-olide + H2O <=> 2,5-Dichloro-4-oxohex-2-enedioate (R06835, EC 3.1.1.45). Catalysed by carboxymethylenebutenolidase: ABHF33_10095.
cis-2-Chloro-4-carboxymethylenebut-2-en-1,4-olide => 2-Chloromaleylacetate. cis-2-Chloro-4-carboxymethylenebut-2-en-1,4-olide + H2O <=> 2-Chloromaleylacetate (R05511, EC 3.1.1.45). Catalysed by carboxymethylenebutenolidase: ABHF33_10095.
trans-4-Carboxymethylenebut-2-en-4-olide => 2-Maleylacetate. trans-4-Carboxymethylenebut-2-en-4-olide + H2O <=> 2-Maleylacetate (R06838, EC 3.1.1.45). Catalysed by carboxymethylenebutenolidase: ABHF33_10095.
cis-4-Carboxymethylenebut-2-en-4-olide => 2-Maleylacetate. cis-4-Carboxymethylenebut-2-en-4-olide + H2O <=> 2-Maleylacetate (R03893, EC 3.1.1.45). Catalysed by carboxymethylenebutenolidase: ABHF33_10095.
Protoanemonin => cis-Acetylacrylate. Protoanemonin + H2O <=> cis-Acetylacrylate (R05510, EC 3.1.1.45). Catalysed by carboxymethylenebutenolidase: ABHF33_10095.
2,3,5-Trichlorodienelactone => 2,3,5-Trichloromaleylacetate. 2,3,5-Trichlorodienelactone + H2O <=> 2,3,5-Trichloromaleylacetate (R09136, EC 3.1.1.45). Catalysed by carboxymethylenebutenolidase: ABHF33_10095.

The pathway described above: Chlorocyclohexane and chlorobenzene degradation - Chitinibacter mangrovi
KEGG pathway cmav00361
Class: Metabolism > Xenobiotics biodegradation and metabolism
